Photosynthesis > photophosphorylation > photosystem II > assembly > membrane fusion protein (VIPP)
Prasinoderma coloniale, MapMan bin assignment (PLAZA 5.0)

Identifier: 1.1.1.3.24
Parent bin: Photosynthesis > photophosphorylation > photosystem II > assembly

Genes assigned to this bin (1):
- PRCOL_00001168
